Basal transcription factors - Salmo trutta (river trout)
KEGG pathway stru03022
Organism: Salmo trutta (river trout) (Eukaryotes > Animals > Fishes > other Teleostei)
Projected from a reference pathway through KEGG orthologs, so not all of it need apply to this organism.
Class: Genetic Information Processing > Transcription

Genes:
- cdk7 (115164393): cyclin-dependent kinase 7 [K02202; EC 2.7.11.22, 2.7.11.23]
- tbpl1 (115148707): TATA box-binding protein-like protein 1 [K03120]
- tbp (115152859): TATA-box-binding protein [K03120]
- 115162712: TATA-box-binding protein 2-like [K03120]
- tbpl2 (115172334): TATA box-binding protein-like protein 2 [K03120]
- 115201469: TATA-box-binding protein-like [K03120]
- 115158135: transcription initiation factor IIA subunit 1-like isoform X1 [K03122]
- gtf2a1 (115174618): transcription initiation factor IIA subunit 1 isoform X1 [K03122]
- 115183307: transcription initiation factor IIA subunit 2 [K03123]
- 115183308: transcription initiation factor IIA subunit 2 [K03123]
- 115156696: transcription initiation factor IIB-like [K03124]
- gtf2b (115170006): transcription initiation factor IIB isoform X1 [K03124]
- 115148989: transcription initiation factor TFIID subunit 1-like isoform X1 [K03125; EC 2.3.1.48, 2.7.11.1]
- 115154445: transcription initiation factor TFIID subunit 1-like isoform X1 [K03125; EC 2.3.1.48, 2.7.11.1]
- 115175265: transcription initiation factor TFIID subunit 12-like [K03126]
- taf12 (115177443): transcription initiation factor TFIID subunit 12 [K03126]
- 115168625: transcription initiation factor TFIID subunit 13 [K03127]
- 115182479: transcription initiation factor TFIID subunit 2 isoform X1 [K03128]
- 115190921: transcription initiation factor TFIID subunit 2 [K03128]
- 115152308: transcription initiation factor TFIID subunit 4-like isoform X1 [K03129]
- taf4b (115158612): transcription initiation factor TFIID subunit 4-like [K03129]
- 115166160: transcription initiation factor TFIID subunit 4-like isoform X1 [K03129]
- 115167046: transcription initiation factor TFIID subunit 4-like [K03129]
- 115168378: transcription initiation factor TFIID subunit 4-like isoform X1 [K03129]
- 115197522: transcription initiation factor TFIID subunit 4-like isoform X1 [K03129]
- 115203276: transcription initiation factor TFIID subunit 4-like isoform X1 [K03129]
- taf4 (115207616): transcription initiation factor TFIID subunit 4-like isoform X1 [K03129]
- 115147252: transcription initiation factor TFIID subunit 5-like [K03130]
- 115177840: transcription initiation factor TFIID subunit 5-like [K03130]
- 115177842: transcription initiation factor TFIID subunit 5-like [K03130]
- 115178456: TAF5-like RNA polymerase II p300/CBP-associated factor-associated factor 65 kDa subunit 5L [K03130]
- 115208719: TAF5-like RNA polymerase II p300/CBP-associated factor-associated factor 65 kDa subunit 5L [K03130]
- 115153784: transcription initiation factor TFIID subunit 6-like [K03131]
- taf6l (115194133): TAF6-like RNA polymerase II p300/CBP-associated factor-associated factor 65 kDa subunit 6L [K03131]
- taf6 (115197232): transcription initiation factor TFIID subunit 6 [K03131]
- taf7 (115205300): transcription initiation factor TFIID subunit 7 [K03132]
- 115166117: transcription initiation factor TFIID subunit 10-like isoform X1 [K03134]
- 115168981: transcription initiation factor TFIID subunit 10-like [K03134]
- taf11 (115165812): transcription initiation factor TFIID subunit 11 [K03135]
- gtf2e1 (115155998): general transcription factor IIE subunit 1 [K03136]
- gtf2e2 (115187358): transcription initiation factor IIE subunit beta [K03137]
- 115171619: general transcription factor IIF subunit 1-like [K03138]
- gtf2f1 (115204885): general transcription factor IIF subunit 1 isoform X1 [K03138]
- 115161059: general transcription factor IIF subunit 2-like [K03139; EC 5.6.2.-]
- 115181946: general transcription factor IIF subunit 2-like [K03139; EC 5.6.2.-]
- gtf2f2a (115184974): general transcription factor IIF subunit 2-like isoform X1 [K03139; EC 5.6.2.-]
- gtf2h1 (115192920): general transcription factor IIH subunit 1 [K03141]
- 115197712: general transcription factor IIH subunit 1-like isoform X1 [K03141]
- gtf2h2 (115200571): general transcription factor IIH subunit 2-like protein [K03142]
- gtf2h3 (115164490): general transcription factor IIH subunit 3 [K03143]
- gtf2h4 (115175315): general transcription factor IIH subunit 4 isoform X1 [K03144]
- ccnh (115199766): cyclin-H isoform X1 [K06634]
- mnat1 (115162242): CDK-activating kinase assembly factor MAT1 isoform X1 [K10842]
- 115172531: CDK-activating kinase assembly factor MAT1-like [K10842]
- ercc3 (115184975): general transcription and DNA repair factor IIH helicase subunit XPB [K10843; EC 5.6.2.4]
- ercc2 (115163193): general transcription and DNA repair factor IIH helicase subunit XPD [K10844; EC 5.6.2.3]
- gtf2h5 (115183061): general transcription factor IIH subunit 5 [K10845]
- 115148947: transcription initiation factor TFIID subunit 9-like [K14535]
- taf9 (115154403): transcription initiation factor TFIID subunit 9-like isoform X1 [K14535]
- 115165586: transcription initiation factor TFIID subunit 8-like isoform X1 [K14649]
- 115167929: transcription initiation factor TFIID subunit 8-like isoform X1 [K14649]
- 115152388: transcription initiation factor TFIID subunit 3-like [K14650]
- 115197643: transcription initiation factor TFIID subunit 3-like [K14650]
